Nonribosomal peptide structures - Pectobacterium atrosepticum JG10-08
KEGG pathway patr01054
Organism: Pectobacterium atrosepticum JG10-08 (Prokaryotes > Bacteria > Enterobacteria > Pectobacterium)
Genes are placed on KEGG's reference pathway by orthology. The organism may not use every step.
Class: Metabolism > Metabolism of terpenoids and polyketides

Genes:
* EV46_07600: aspartate racemase [K01779; EC 5.1.1.13]
* EV46_07750: aspartate racemase [K01779; EC 5.1.1.13]

Compounds on the reference map, across all species:
L-Serine; Viomycin; Bleomycin B2; Microcystin LR; Gramicidin S; Pristinamycin IA; Mycosubtilin; Tyrocidine; Fengycin; Surfactin; Lichenysin D; Iturin A; Bacillomycin D; Syringomycin; Bacitracin A; Aminomalonyl-[acp]; Colibactin
